nitric oxide biosynthesis I (plants) in Paragemmobacter aquarius
Subsystem of Gemmobacter-aquarius (paromita98/RECONSTRUCTION-OF-GENOME-SCALE-METABOLIC-MODEL), a genome-scale metabolic model of Paragemmobacter aquarius. It holds 4 reactions.

reaction | equation | compartment | EC | gene rule | PMID
L-Arginine,NADPH:oxygen oxidoreductase (nitric-oxide-forming) | 3 O2 + NADPH + 2 L-Arginine => 2 H2O + H+ + NADP + 2 Citrulline + 2 NO | cytosol | 1.14.13.39 | - | -
L-Arginine,NADPH:oxygen oxidoreductase (N-(omega)-hydroxyarginine-forming) | H+ + O2 + NADPH + L-Arginine => H2O + NADP + N-(omega)-Hydroxyarginine | cytosol | 1.14.13.39 | - | -
N-(omega)-Hydroxyarginine,NADPH:oxygen oxidoreductase | 2 O2 + NADPH + 2 N-(omega)-Hydroxyarginine => 2 H2O + H+ + NADP + 2 Citrulline + 2 NO | cytosol | 1.14.13.39 | - | -
L-Arginine,NADPH:oxygen oxidoreductase (nitric-oxide-forming) | H+ + 4 O2 + 3 NADPH + 2 L-Arginine => 4 H2O + 3 NADP + 2 Citrulline + 2 NO | cytosol | 1.14.13.39 | - | -